Organism: Setaria italica
Source: MapMan bin assignment (PLAZA 5.0)

Component CAP-D2B (1):
Seita.3G340500

Component CAP-G2 (1):
Seita.9G168200

Component CAP-H2 (1):
Seita.2G332900

MapMan bin: Cell cycle organisation > mitosis and meiosis > chromatin condensation > condensin II complex
Identifier: 13.3.1.3
Parent bin: Cell cycle organisation > mitosis and meiosis > chromatin condensation
Child terms with annotated genes: Cell cycle organisation > mitosis and meiosis > chromatin condensation > condensin II complex > component CAP-D2B (1); Cell cycle organisation > mitosis and meiosis > chromatin condensation > condensin II complex > component CAP-G2 (1); Cell cycle organisation > mitosis and meiosis > chromatin condensation > condensin II complex > component CAP-H2 (1)
